# C5-Branched dibasic acid metabolism - Torulaspora globosa
KEGG pathway tgb00660
Organism: Torulaspora globosa (Eukaryotes > Fungi > Ascomycetes > Saccharomycetes)
Derived from the reference map by orthology, which does not show that the pathway is active here.
Class: Metabolism > Carbohydrate metabolism

## Reactions
* D-erythro-3-Methylmalate <=> 2-Oxobutanoate. 2-Oxobutanoate + CO2 + NADH + H+ <=> D-erythro-3-Methylmalate + NAD+ (R00994, EC 1.1.1.85). Catalysed by 3-isopropylmalate dehydrogenase: HG536_0C02810.
* Pyruvate => (S)-2-Acetolactate. (S)-2-Acetolactate + CO2 <=> 2 Pyruvate (R00226, EC 2.2.1.6). Catalysed by acetolactate synthase I/II/III large subunit: HG536_0A03720; acetolactate synthase I/III small subunit: HG536_0C02720.
